Organism: Spirodela polyrhiza
Source: MapMan bin assignment (PLAZA 5.0)

Assembly GTPase (1):
Spipo12G0066700

Factor (1):
Spipo28G0019400

Factor (1):
Spipo4G0108000

Elongation-factor-like regulatory GTPase (1):
Spipo24G0030900

Factor (1):
Spipo7G0040100

Factor (1):
Spipo12G0019000

Factor (1):
Spipo5G0048500

Assembly factor (1):
Spipo9G0018000

MapMan bin: Protein biosynthesis > ribosome biogenesis > large ribosomal subunit (LSU) > LSU processome > 60S ribosomal subunit cytoplasmic maturation
Identifier: 17.1.2.2.3
Parent bin: Protein biosynthesis > ribosome biogenesis > large ribosomal subunit (LSU) > LSU processome
Child terms with annotated genes: Protein biosynthesis > ribosome biogenesis > large ribosomal subunit (LSU) > LSU processome > 60S ribosomal subunit cytoplasmic maturation > ribosome assembly GTPase (LSG1) (1); Protein biosynthesis > ribosome biogenesis > large ribosomal subunit (LSU) > LSU processome > 60S ribosomal subunit cytoplasmic maturation > maturation factor (REIL) (1); Protein biosynthesis > ribosome biogenesis > large ribosomal subunit (LSU) > LSU processome > 60S ribosomal subunit cytoplasmic maturation > maturation factor (NSA2) (1); Protein biosynthesis > ribosome biogenesis > large ribosomal subunit (LSU) > LSU processome > 60S ribosomal subunit cytoplasmic maturation > elongation-factor-like regulatory GTPase (Efl1) (1); Protein biosynthesis > ribosome biogenesis > large ribosomal subunit (LSU) > LSU processome > 60S ribosomal subunit cytoplasmic maturation > maturation factor (Sdo1) (1); Protein biosynthesis > ribosome biogenesis > large ribosomal subunit (LSU) > LSU processome > 60S ribosomal subunit cytoplasmic maturation > maturation factor (OLI2) (1); Protein biosynthesis > ribosome biogenesis > large ribosomal subunit (LSU) > LSU processome > 60S ribosomal subunit cytoplasmic maturation > maturation factor (GDP1) (1); Protein biosynthesis > ribosome biogenesis > large ribosomal subunit (LSU) > LSU processome > 60S ribosomal subunit cytoplasmic maturation > ribosome assembly factor (eIF6) (1)
